Organism: Chlamydia felis Fe/C-56. Proteins placed by automatic annotation (unreviewed entries).

Member: apolipoprotein N-acyltransferase (EC 2.3.1.269). Genes: lnt (CF0919, Q252U7)
  N-terminal S-1,2-diacyl-sn-glyceryl-L-cysteinyl-[lipoprotein] + a glycerophospholipid = N-acyl-S-1,2-diacyl-sn-glyceryl-L-cysteinyl-[lipoprotein] + a 2-acyl-sn-glycero-3-phospholipid + H(+) [RHEA:48228]

Pathway: lipoprotein biosynthesis (N-acyl transfer) (protein modification) in Chlamydia felis Fe/C-56.
